One subsystem of EMBL GEMs Pedobacter heparinus DSM 2366, a genome-scale metabolic model of Pedobacter heparinus DSM 2366: 6 reactions and 7 genes.
The model file names no subsystems; reactions are grouped by the subsystem or pathway that their identifiers have in BiGG, VMH, KEGG or MetaCyc, so a group may be only a fragment of its pathway.

1. Oxygen Independent coproporphyrinogen-III oxidase
   2 S-Adenosyl-L-methionine + Coproporphyrinogen III + 2 NADPH + 2 Ferredoxin (oxidized form 4:2) → 2 CO2 + 2 5'-Deoxyadenosine + 2 H+ + 2 L-Methionine + 2 NADP+ + Protoporphyrinogen IX + 2 Ferredoxin (reduced form 4:2)  (cytosol)
   Genes: WP_012780557.1

2. Futalosine synthase
   Chorismate + H+ + IMP + Phosphoenolpyruvate → CO2 + 2 Phosphate + Pyruvate + Futalosine  (cytosol)
   Genes: WP_015807704.1

3. Futalosine hydrolase, EC 3.2.2.26
   H2O + Futalosine → Hypoxanthine + De-hypoxanthine futalosine  (cytosol)
   Genes: WP_015809950.1

4. Dehypoxanthinylfutalosine cyclase
   2 S-Adenosyl-L-methionine + 2 Flavodoxin reduced + De-hypoxanthine futalosine → 2 5'-Deoxyadenosine + 2 Flavodoxin semi oxidized + 2 L-Methionine + Cyclic de-hypoxanthine futalosine  (cytosol)
   Genes: WP_015807416.1 or WP_015807702.1

5. 1,4-dihydroxy-6-naphthoate synthase
   Cyclic de-hypoxanthine futalosine → 1,4-Dihydroxy-2-naphthoate + D-Glyceraldehyde  (cytosol)
   Genes: WP_015809951.1

6. Phosphopantothenate-cysteine ligase, EC 6.3.2.5
   D-4'-Phosphopantothenate + CTP + L-Cysteine → N-((R)-4-Phosphopantothenoyl)-L-cysteine + CDP + H+ + Phosphate  (cytosol)
   Genes: WP_012781305.1

Subsystem: Vitamins and Cofactor Biosynthesis